Organism: Candidatus Regiella insecticola LSR1. Proteins placed by automatic annotation (unreviewed entries).

Sub-pathway: CDP-diacylglycerol from sn-glycerol 3-phosphate
Step 1 of 3: glycerol-3-phosphate 1-O-acyltransferase (EC 2.3.1.15). Genes: plsB (REG_1420, E0WTQ0)
  sn-glycerol 3-phosphate + an acyl-CoA = a 1-acyl-sn-glycero-3-phosphate + CoA [RHEA:15325]
Step 2 of 3: 1-acylglycerol-3-phosphate O-acyltransferase (EC 2.3.1.51). Genes: plsC (REG_0319, E0WQW8)
  a 1-acyl-sn-glycero-3-phosphate + an acyl-CoA = a 1,2-diacyl-sn-glycero-3-phosphate + CoA [RHEA:19709]
Step 3 of 3: phosphatidate cytidylyltransferase (EC 2.7.7.41). Genes: cdsA (REG_1291, E0WTD4)
  a 1,2-diacyl-sn-glycero-3-phosphate + CTP + H(+) = a CDP-1,2-diacyl-sn-glycerol + diphosphate [RHEA:16229]

Pathway: CDP-diacylglycerol biosynthesis (phospholipid metabolism) in Candidatus Regiella insecticola LSR1.
